Two-component system - Pedobacter sp. KBS0701
KEGG pathway pek02020
Organism: Pedobacter sp. KBS0701 (Prokaryotes > Bacteria > Bacteroidota > Pedobacter)
Projected from a reference pathway through KEGG orthologs, so not all of it need apply to this organism.
Class: Environmental Information Processing > Signal transduction

Two-component signal transduction systems enable bacteria to sense, respond, and adapt to changes in their environment or in their intracellular state. Each two-component system consists of a sensor protein-histidine kinase (HK) and a response regulator (RR). In the prototypical two-component pathway, the sensor HK phosphorylates its own conserved His residue in response to a signal(s) in the environment. Subsequently, the phosphoryl group of HK is transferred onto a specific Asp residue on the RR. The activated RR can then effect changes in cellular physiology, often by regulating gene expression. Two-component pathways thus often enable cells to sense and respond to stimuli by inducing changes in transcription.

Interactions and regulation (reference wiring, genes placed by orthology)
- Key: -> activation, -| inhibition, => induced expression, =| repressed expression, --- binding, -+- dissociation, ..> indirect effect, -/- lost interaction, ... state change.
- Orthophosphate is linked to FFJ24_014540 [phoR] group (FFJ24_014540 [phoR], FFJ24_016330 [phoR], FFJ24_018700 [phoR], FFJ24_022415 [phoR], FFJ24_022585 [phoR]) (relation type not given)
- FFJ24_014540 [phoR] group -> FFJ24_007455 [phoB]; FFJ24_011000 [phoB1]/FFJ24_018695 [phoB1] (phosphorylation)
- FFJ24_007455 [phoB] => FFJ24_006365 [ALP]/FFJ24_016390 [ALP]
- FFJ24_011000 [phoB1]/FFJ24_018695 [phoB1] => FFJ24_006365 [ALP]/FFJ24_016390 [ALP]
- Potassium cation -> FFJ24_000145 [kdpD]

Genes
- FFJ24_014540: HAMP domain-containing histidine kinase [K07636; EC 2.7.13.3]
- FFJ24_016330: PAS domain-containing protein [K07636; EC 2.7.13.3]
- FFJ24_018700: HAMP domain-containing histidine kinase [K07636; EC 2.7.13.3]
- FFJ24_022415: sensor histidine kinase [K07636; EC 2.7.13.3]
- FFJ24_022585: HAMP domain-containing histidine kinase [K07636; EC 2.7.13.3]
- FFJ24_007455: response regulator transcription factor [K07657]
- FFJ24_011000: response regulator transcription factor [K07658]
- FFJ24_018695: response regulator transcription factor [K07658]
- FFJ24_006365: alkaline phosphatase [K01077; EC 3.1.3.1]
- FFJ24_016390: alkaline phosphatase [K01077; EC 3.1.3.1]
- FFJ24_011155: PDZ domain-containing protein [K04771; EC 3.4.21.107]
- FFJ24_012385: trypsin-like serine protease [K04771; EC 3.4.21.107]
- FFJ24_023675: PDZ domain-containing protein [K04771; EC 3.4.21.107]
- FFJ24_023890: trypsin-like peptidase domain-containing protein [K04771; EC 3.4.21.107]
- FFJ24_000145: sensor protein KdpD [K07646; EC 2.7.13.3]
- kdpA (FFJ24_000120): potassium-transporting ATPase subunit KdpA [K01546]
- kdpB (FFJ24_000125): potassium-transporting ATPase subunit KdpB [K01547; EC 7.2.2.6]
- FFJ24_000130: K(+)-transporting ATPase subunit
